Complex: Predicted complex CDC42BPA-CDC42BPB-CDC42BPG-LURAP1L and others
Organism: Homo sapiens
Complex Portal accession: CPX-24526

Components:
1. SHTN1 (Shootin-1, UniProt A0MZ66)
2. POU1F1 (Pituitary-specific positive transcription factor 1, UniProt P28069)
3. CDC42BPA (Serine/threonine-protein kinase MRCK alpha, UniProt Q5VT25)
4. CDC42BPG (Serine/threonine-protein kinase MRCK gamma, UniProt Q6DT37)
5. TTLL7 (Tubulin polyglutamylase TTLL7, UniProt Q6ZT98)
6. LURAP1L (Leucine rich adaptor protein 1-like, UniProt Q8IV03)
7. CDC42BPB (Serine/threonine-protein kinase MRCK beta, UniProt Q9Y5S2)

hu.MAP: huMAP3_13680.1
Evidence: machine learning method evidence used in automatic assertion (ECO:0008004)